Organism: Cognaticolwellia beringensis. Proteins placed by automatic annotation (unreviewed entries).

Other members. Genes: lspA (B5D82_03415, A0A222G550), lspA (B5D82_14720, A0A222GB39)

Pathway: lipoprotein biosynthesis (signal peptide cleavage) (protein modification) in Cognaticolwellia beringensis.
